Organism: Spiribacter curvatus. Proteins placed by automatic annotation (unreviewed entries).

Sub-pathway: prephenate from chorismate
Step 1 of 1: chorismate mutase (EC 5.4.99.5); prephenate dehydratase (EC 4.2.1.51). Genes: SPICUR_03490 (U5T362)
  chorismate = prephenate [RHEA:13897]
  prephenate + H(+) = 3-phenylpyruvate + CO2 + H2O [RHEA:21648]

Pathway: prephenate biosynthesis (metabolic intermediate biosynthesis) in Spiribacter curvatus.
